Photosynthesis > calvin cycle > ribulose-1,5-bisphosphat carboxylase/oxygenase (RuBisCo) activity > RuBisCo assembly > CPN60 chaperonin heterodimer > subunit beta
Magnolia biondii, MapMan bin assignment (PLAZA 5.0)

Identifier: 1.2.1.2.1.2
Parent bin: Photosynthesis > calvin cycle > ribulose-1,5-bisphosphat carboxylase/oxygenase (RuBisCo) activity > RuBisCo assembly > CPN60 chaperonin heterodimer

Genes assigned to this bin (1):
- MBI01_g33726_MAGBIO
